Organism: Pontixanthobacter aestiaquae. Proteins placed by automatic annotation (unreviewed entries).

Sub-pathway: 5,6,7,8-tetrahydrofolate from 7,8-dihydrofolate
Step 1 of 1: dihydrofolate reductase (EC 1.5.1.3). Genes: GRI35_01395 (A0A844Z422)
  (6S)-5,6,7,8-tetrahydrofolate + NADP(+) = 7,8-dihydrofolate + NADPH + H(+) [RHEA:15009]

Not placed at a step:
Other members. Genes: folK (GRI35_13455, A0A844ZB03)

Pathway: tetrahydrofolate biosynthesis (cofactor biosynthesis) in Pontixanthobacter aestiaquae.
